PpGpp biosynthesis in Legionella massiliensis

Class: Purine metabolism. Proteins placed by automatic annotation (unreviewed entries).

Sub-pathway: ppGpp from GDP
Step 1 of 1: guanosine-3',5'-bis(diphosphate) 3'-diphosphatase (EC 3.1.7.2). Genes: spoT (BN59_01954, A0A078L0V0)
  guanosine 3',5'-bis(diphosphate) + H2O = GDP + diphosphate + H(+) [RHEA:14253]
